UMP biosynthesis via de novo pathway in Mesorhizobium erdmanii

Class: Pyrimidine metabolism. Proteins placed by automatic annotation (unreviewed entries).

Sub-pathway: (S)-dihydroorotate from bicarbonate
Step 1 of 3: carbamoyl-phosphate synthase (glutamine-hydrolyzing) (EC 6.3.5.5); glutaminase (EC 3.5.1.2). Genes: carA (EB233_12350, A0A6M7UUP5)
  hydrogencarbonate + L-glutamine + 2 ATP + H2O = carbamoyl phosphate + L-glutamate + 2 ADP + phosphate + 2 H(+) [RHEA:18633]
  L-glutamine + H2O = L-glutamate + NH4(+) [RHEA:15889]
Step 1 of 3: carbamoyl-phosphate synthase (glutamine-hydrolyzing) (EC 6.3.5.5); carbamoyl-phosphate synthase (ammonia) (EC 6.3.4.16). Genes: carB (EB233_12260, A0A6M7UHF3)
  hydrogencarbonate + L-glutamine + 2 ATP + H2O = carbamoyl phosphate + L-glutamate + 2 ADP + phosphate + 2 H(+) [RHEA:18633]
  hydrogencarbonate + NH4(+) + 2 ATP = carbamoyl phosphate + 2 ADP + phosphate + 2 H(+) [RHEA:18029]
Step 2 of 3: aspartate carbamoyltransferase (EC 2.1.3.2). Genes: pyrB (EB233_19180, A0A6M7UN62)
  carbamoyl phosphate + L-aspartate = N-carbamoyl-L-aspartate + phosphate + H(+) [RHEA:20013]

Sub-pathway: orotate from (S)-dihydroorotate (quinone route)
Step 1 of 1: dihydroorotate dehydrogenase (quinone) (EC 1.3.5.2). Genes: pyrD (EB233_31795, A0A6M7UU10)
  (S)-dihydroorotate + a quinone = orotate + a quinol [RHEA:30187]

Sub-pathway: UMP from orotate
Step 1 of 2: orotate phosphoribosyltransferase (EC 2.4.2.10). Genes: pyrE (EB233_24075, A0A6M7UQ90)
  orotidine 5'-phosphate + diphosphate = orotate + 5-phospho-alpha-D-ribose 1-diphosphate [RHEA:10380]
Step 2 of 2: orotidine-5'-phosphate decarboxylase (EC 4.1.1.23). Genes: pyrF (EB233_03675, A0A6M7UFF3)
  orotidine 5'-phosphate + H(+) = UMP + CO2 [RHEA:11596]
